L-threonine biosynthesis in Saccharomonospora piscinae

Class: Amino-acid biosynthesis. Proteins placed by automatic annotation (unreviewed entries).

Sub-pathway: L-threonine from L-aspartate
Step 1 of 5: aspartate kinase (EC 2.7.2.4). Genes: B1813_12340 (A0A1V9A797)
  L-aspartate + ATP = 4-phospho-L-aspartate + ADP [RHEA:23776]
Step 2 of 5: aspartate-semialdehyde dehydrogenase (EC 1.2.1.11). Genes: asd (B1813_12335, A0A1V9A6Z5)
  L-aspartate 4-semialdehyde + phosphate + NADP(+) = 4-phospho-L-aspartate + NADPH + H(+) [RHEA:24284]
Step 3 of 5: homoserine dehydrogenase (EC 1.1.1.3). Genes: B1813_08770 (A0A1V9A5E6)
  L-homoserine + NAD(+) = L-aspartate 4-semialdehyde + NADH + H(+) [RHEA:15757]
  L-homoserine + NADP(+) = L-aspartate 4-semialdehyde + NADPH + H(+) [RHEA:15761]
Step 4 of 5: homoserine kinase (EC 2.7.1.39). Genes: thrB (B1813_08760, A0A1V9A5E3)
  L-homoserine + ATP = O-phospho-L-homoserine + ADP + H(+) [RHEA:13985]
Step 5 of 5: threonine synthase (EC 4.2.3.1). Genes: B1813_08765 (A0A1V9A585)
  O-phospho-L-homoserine + H2O = L-threonine + phosphate [RHEA:10840]
